A KEGG organism pathway
Organism: Bacteroides xylanisolvens (Prokaryotes > Bacteria > Bacteroidota > Bacteroides)
The steps and any description are KEGG's general ones. This genome's genes are matched to them by orthology.

Reactions:
L-Tyrosine <=> 3-(4-Hydroxyphenyl)pyruvate. L-Tyrosine + 2-Oxoglutarate <=> 3-(4-Hydroxyphenyl)pyruvate + L-Glutamate (R00734, EC 2.6.1.1, 2.6.1.9). Catalysed by aspartate aminotransferase: BXY_09790, BXY_44850; histidinol-phosphate aminotransferase: BXY_26700, BXY_42100.

This pathway is Novobiocin biosynthesis - Bacteroides xylanisolvens.
KEGG pathway bxy00401
Class: Metabolism > Biosynthesis of other secondary metabolites
